# Exopolysaccharide biosynthesis - Mumia sp. ZJ1417
KEGG pathway muz00543
Organism: Mumia sp. ZJ1417 (Prokaryotes > Bacteria > Actinomycetota > Mumia)
Derived from the reference map by orthology, which does not show that the pathway is active here.
Class: Metabolism > Glycan biosynthesis and metabolism

## Genes
- H4N58_05910: undecaprenyl/decaprenyl-phosphate alpha-N-acetylglucosaminyl 1-phosphate transferase [K02851; EC 2.7.8.33, 2.7.8.35]
- H4N58_14575: glycosyltransferase family 2 protein [K11936; EC 2.4.1.-]
- H4N58_15330: polysaccharide pyruvyl transferase family protein [K13665]
- H4N58_06610: glycosyltransferase family 2 protein [K16557; EC 2.4.-.-]
